One subsystem of EMBL GEMs Spiroplasma chrysopicola DF 1, a genome-scale metabolic model of Spiroplasma chrysopicola DF 1: 39 reactions and 25 genes.
The model file names no subsystems; reactions are grouped by the subsystem or pathway that their identifiers have in BiGG, VMH, KEGG or MetaCyc, so a group may be only a fragment of its pathway.

1. Arbutin 6-phosphate glucohydrolase, EC 3.2.1.86
   Arbutin 6-phosphate + H2O -> D-Glucose 6-phosphate + Hydroquinone  (cytosol)
   Genes: WP_016338486.1 or WP_016338492.1

2. Phosphoglucomutase, EC 5.4.2.5
   D-Glucose 1-phosphate <-> D-Glucose 6-phosphate  (cytosol)
   Genes: WP_016338708.1

3. N-acetylmuramate 6-phosphate hydrolase, EC 4.2.1.126
   N-acetylmuramate 6-phosphate + H2O -> N-Acetyl-D-glucosamine 6-phosphate + D-Lactate  (cytosol)
   Genes: WP_016339113.1

4. N-acetylglucosamine-6-phosphate deacetylase, EC 3.5.1.25
   N-Acetyl-D-glucosamine 6-phosphate + H2O -> Acetate + D-Glucosamine 6-phosphate  (cytosol)
   Genes: WP_016339028.1

5. Glucosamine-6-phosphate deaminase, EC 3.5.99.6
   D-Glucosamine 6-phosphate + H2O -> D-Fructose 6-phosphate + Ammonium  (cytosol)
   Genes: WP_016339032.1 or WP_016339164.1

6. D-fructose 6-phosphate phosphatase
   D-Fructose 6-phosphate + H2O -> D-Fructose + Phosphate  (cytosol)
   Genes: WP_016338506.1 or WP_016339107.1

7. Xylose isomerase, EC 5.3.1.5
   D-Glucose <-> D-Fructose  (cytosol)

8. Mannose-6-phosphate isomerase, EC 5.3.1.8
   D-Mannose 6-phosphate <-> D-Fructose 6-phosphate  (cytosol)
   Genes: WP_016338477.1

9. Alcohol dehydrogenase (butanol), EC 1.1.1, 1.1.1.-
   NAD+ + Butanol <-> Butanal + H+ + NADH  (cytosol)
   Genes: WP_016339071.1

10. Arginine deiminase, EC 3.5.3.6
   L-Arginine + H2O -> L-Citrulline + Ammonium  (cytosol)
   Genes: WP_016338582.1

11. 6-phospho-beta-glucosidase
   H2O + 6pgg c -> D-Glucose 6-phosphate + D-Glucose  (cytosol)
   Genes: WP_016338486.1

12. Cytidine hydrolase, EC 3.2.2.8
   Cytidine + H2O -> Cytosine + D-Ribose  (cytosol)

13. Ribokinase, EC 2.7.1.15
   ATP + D-Ribose -> ADP + H+ + Alpha-D-Ribose 5-phosphate  (cytosol)

14. Ribose 5-phosphate phosphatase
   H2O + Alpha-D-Ribose 5-phosphate -> Phosphate + D-Ribose  (cytosol)
   Genes: WP_016338506.1 or WP_016339107.1

15. Deoxyribokinase, EC 2.7.1.15
   ATP + Deoxyribose -> 2-Deoxy-D-ribose 5-phosphate + ADP + H+  (cytosol)

16. Deoxyribose-phosphate aldolase, EC 4.1.2.4
   2-Deoxy-D-ribose 5-phosphate -> Acetaldehyde + Glyceraldehyde 3-phosphate  (cytosol)
   Genes: WP_016339132.1

17. Tagatose-bisphosphate aldolase, EC 4.1.2.40
   D-Tagatose 1,6-biphosphate <-> Dihydroxyacetone phosphate + Glyceraldehyde 3-phosphate  (cytosol)

18. Glycerol-3-phosphate dehydrogenase (NADP), EC 1.1.1.94
   Glycerol 3-phosphate + NADP+ <-> Dihydroxyacetone phosphate + H+ + NADPH  (cytosol)
   Genes: WP_016338704.1

19. Phosphopentomutase 2 (deoxyribose), EC 5.4.2.7
   2-Deoxy-D-ribose 1-phosphate <-> 2-Deoxy-D-ribose 5-phosphate  (cytosol)

20. Hydroxypyruvate isomerase, EC 5.3.1.22
   Hydroxypyruvate <-> 2-Hydroxy-3-oxopropanoate  (cytosol)

21. Tartronate semialdehyde reductase, EC 1.1.1.60
   2-Hydroxy-3-oxopropanoate + H+ + NADH <-> (R)-Glycerate + NAD+  (cytosol)

22. Hydroxypyruvate reductase (NADH), EC 1.1.1.81
   H+ + Hydroxypyruvate + NADH -> (R)-Glycerate + NAD+  (cytosol)
   Genes: WP_016339337.1

23. Ketoinositol reductase
   Myo-Inositol + NADP+ <-> H+ + NADPH + 2-Inosose  (cytosol)
   Genes: WP_016338493.1

24. Lactaldehyde dehydrogenase, EC 1.2.1.22
   H2O + L-Lactaldehyde + NAD+ -> 2 H+ + L-Lactate + NADH  (cytosol)
   Genes: WP_016339071.1

25. 2-Oxobutanoate formate lyase, EC 2.3.1.54
   2-Oxobutanoate + CoA -> Formate + Propanoyl-CoA  (cytosol)
   Genes: WP_016339070.1 or (WP_016339070.1 and WP_016339072.1)

26. Pyruvate synthase
   2-Oxobutanoate + CoA + Ferredoxin (oxidized form 4:2) <-> CO2 + H+ + Propanoyl-CoA + Ferredoxin (reduced form 4:2)  (cytosol)

27. 3-methyl-2-oxobutanoate dehydrogenase (ferredoxin)
   3-Methyl-2-oxobutanoate + CoA + Ferredoxin (oxidized form 4:2) <-> CO2 + H+ + Isobutyryl-CoA + Ferredoxin (reduced form 4:2)  (cytosol)

28. Phosphate acetyltransferase, EC 2.3.1.8
   Phosphate + Propanoyl-CoA -> CoA + Propanoyl phosphate  (cytosol)
   Genes: WP_041611889.1

29. Propionate kinase, EC 2.7.2.15
   ADP + Propanoyl phosphate <-> ATP + Propionate (n-C3:0)  (cytosol)
   Genes: WP_041611887.1

30. Acetate-CoA ligase (ADP-forming), EC 6.2.1.13
   ATP + CoA + Propionate (n-C3:0) -> ADP + Phosphate + Propanoyl-CoA  (cytosol)

31. Phosphofructokinase, EC 2.7.1.56
   ATP + D-Tagatose 6-phosphate -> ADP + H+ + D-Tagatose 1,6-biphosphate  (cytosol)
   Genes: WP_016339038.1

32. Phosphomannomutase, EC 5.4.2.8
   D-Mannose 1-phosphate <-> D-Mannose 6-phosphate  (cytosol)
   Genes: WP_016338681.1

33. Mannose 6-phosphate phosphatase
   H2O + D-Mannose 6-phosphate -> D-Mannose + Phosphate  (cytosol)
   Genes: WP_016338506.1 or WP_016339107.1

34. Hexokinase (D-mannose:ATP), EC 2.7.1.7
   ATP + D-Mannose -> ADP + H+ + D-Mannose 6-phosphate  (cytosol)

35. Ribose 5-phosphate phosphatase
   H2O + Alpha-D-Ribose 5-phosphate -> Phosphate + D-Ribose  (periplasm)

36. UDPglucose 4-epimerase, EC 5.1.3.2
   UDPglucose <-> UDPgalactose  (cytosol)
   Genes: WP_016338840.1

37. Glycerol-3-phosphatase, EC 3.1.3.21
   Glycerol 3-phosphate + H2O -> Glycerol + Phosphate  (cytosol)
   Genes: WP_016338506.1 or WP_016339107.1

38. Glycerol dehydrogenase, EC 1.1.1.6
   Glycerol + NAD+ -> Dihydroxyacetone + H+ + NADH  (cytosol)
   Genes: WP_016339243.1

39. Glycerol kinase, EC 2.7.1.30
   ATP + Glycerol -> ADP + Glycerol 3-phosphate + H+  (cytosol)
   Genes: WP_016339290.1

Subsystem: Alternate Carbon Metabolism